Organism: Aquilegia oxysepala
Source: MapMan bin assignment (PLAZA 5.0)

Hydroxymethyltransferase (2):
Aqoxy2G03925, Aqoxy6G00150

MapMan bin: Amino acid metabolism > biosynthesis > serine family > glycine
Identifier: 4.1.4.3
Parent bin: Amino acid metabolism > biosynthesis > serine family
Child terms with annotated genes: Amino acid metabolism > biosynthesis > serine family > glycine > serine hydroxymethyltransferase (SHM) (2)
